A KEGG organism pathway
Organism: Cricetulus griseus (Chinese hamster) (Eukaryotes > Animals > Mammals > Rodents)
Projected from a reference pathway through KEGG orthologs, so not all of it need apply to this organism.

Interactions and regulation (reference wiring, genes placed by orthology)
  Key: -> activation, -| inhibition, => induced expression, =| repressed expression, --- binding, -+- dissociation, ..> indirect effect, -/- lost interaction, ... state change.
  Egf -> Egfr
  Egfr -> Plcg1/Plcg2; Shc1 group (Shc1, Shc2, Shc3, Shc4) (phosphorylation)
  Egfr -> Pik3ca group (Pik3ca, Pik3cb, Pik3cd, Pik3r1, Pik3r2, 100774067 [PIK3R1_2_3])
  Plcg1/Plcg2 -> D-myo-Inositol 1,4,5-trisphosphate; Diacylglycerol
  Diacylglycerol -> Prkca/Prkcb/Prkcg
  Prkca/Prkcb/Prkcg -> Hras group (Hras, Kras, Nras, 100771078 [KRAS], 113837633 [KRAS], 113837935 [KRAS], 113837956 [KRAS], 113837960 [KRAS], 113838098 [KRAS], 113838146 [KRAS], 113838228 [KRAS], 113838326 [KRAS], 113838417 [KRAS], 113838488 [KRAS], 113838583 [KRAS], 113838653 [KRAS], 113838676 [KRAS], 113838679 [KRAS], 113838692 [KRAS], 113838722 [KRAS], 113838746 [KRAS], 113838796 [KRAS], 113838818 [KRAS], 113838871 [KRAS], 113838872 [KRAS], 113838876 [KRAS], 113838892 [KRAS], 113838898 [KRAS], 113838914 [KRAS], 113838921 [KRAS], 113838942 [KRAS], 113838943 [KRAS], 113839007 [KRAS], 113839011 [KRAS], 113839127 [KRAS], 118239746 [KRAS], 118239767 [KRAS], 118239768 [KRAS], 118239770 [KRAS], 118239801 [KRAS], 118239825 [KRAS]) (indirect effect)
  Hras group -> Braf/Raf1/Araf; Pik3ca group
  Pik3ca group -> Phosphatidylinositol-3,4,5-trisphosphate
  Phosphatidylinositol-3,4,5-trisphosphate -> Akt3/Akt2/Akt1
  Akt3/Akt2/Akt1 -> Mtor (phosphorylation)
  Braf/Raf1/Araf -> Map2k1 group (Map2k1, Map2k2, 103158537 [MAP2K1], 113835540 [MAP2K1]) (phosphorylation)
  Map2k1 group -> Mapk3/Mapk1 (phosphorylation)
  Shc1 group -> Grb2
  Grb2 -> Sos1/Sos2
  Sos1/Sos2 -> Hras group
  Tgfa -> Egfr
  Pdgfa/Pdgfb -> Pdgfra/Pdgfrb
  Pdgfra/Pdgfrb -> Plcg1/Plcg2; Shc1 group (phosphorylation)
  Pdgfra/Pdgfrb -> Pik3ca group
  Igf1 -> Igf1r
  Igf1r -> Plcg1/Plcg2; Shc1 group (phosphorylation)
  Igf1r -> Pik3ca group
  Calcium cation -> Calml4 group (Calml4, Calm3, Calm2, Calml3, Calml5, Calm1, 100751814 [CALM]); Prkca/Prkcb/Prkcg
  Calml4 group -> Camk1 group (Camk1, Camk1g, Camk1d, Camk2g, Camk2a, Camk2b, Camk4, 100752268 [CAMK2])
  Camk1 group -> Hras group (indirect effect)
  100764983 [CDKN2A] -/- Mdm2
  Mdm2 -| Tp53
  Tp53 => Cdkn1a
  Cdkn1a -| the complex of Ccnd1 + Cdk4/Cdk6
  the complex of Ccnd1 + Cdk4/Cdk6 phosphorylates Rb1
  Rb1 -+- E2f1/E2f2/E2f3
  Pten -/- Phosphatidylinositol-3,4,5-trisphosphate
  D-myo-Inositol 1,4,5-trisphosphate -> Plcg1/Plcg2
  100764983 [CDKN2A] -/- the complex of Ccnd1 + Cdk4/Cdk6
  Tp53 -/- Cdkn1a; Gadd45g/Gadd45b/Gadd45a; Bax; Bak1; Ddb2; Polk
  the complex of Ccnd1 + Cdk4/Cdk6 phosphorylates Rb1

Genes
  Pik3ca (100689251): phosphatidylinositol 4,5-bisphosphate 3-kinase catalytic subunit alpha isoform isoform X1 [K00922; EC 2.7.1.153]
  Pik3cb (100689252): phosphatidylinositol 4,5-bisphosphate 3-kinase catalytic subunit beta isoform isoform X2 [K00922; EC 2.7.1.153]
  Pik3cd (100769225): phosphatidylinositol 4,5-bisphosphate 3-kinase catalytic subunit delta isoform isoform X2 [K00922; EC 2.7.1.153]
  Pten (100764294): phosphatidylinositol 3,4,5-trisphosphate 3-phosphatase and dual-specificity protein phosphatase PTEN isoform X3 [K01110; EC 3.1.3.16, 3.1.3.48, 3.1.3.67]
  Plcg1 (100769697): 1-phosphatidylinositol 4,5-bisphosphate phosphodiesterase gamma-1 isoform X2 [K01116; EC 3.1.4.11]
  Cdk4 (100760122): cyclin-dependent kinase 4 [K02089; EC 2.7.11.22]
  Cdk6 (100764515): cyclin-dependent kinase 6 isoform X2 [K02091; EC 2.7.11.22]
  Bax (100689032): apoptosis regulator BAX [K02159]
  100751814: calmodulin-like isoform X2 [K02183]
  Calml4 (100757500): LOW QUALITY PROTEIN: calmodulin-like protein 4 [K02183]
  Calm3 (100762749): calmodulin-3 isoform X2 [K02183]
  Calm2 (100765281): calmodulin-2 isoform X2 [K02183]
  Calml3 (100766751): calmodulin-like protein 3 [K02183]
  Calml5 (100767046): calmodulin-like protein 5 isoform X1 [K02183]
  Calm1 (100771772): calmodulin-1 isoform X2 [K02183]
  Pik3r1 (100750761): phosphatidylinositol 3-kinase regulatory subunit alpha isoform X1 [K02649]
  Pik3r2 (100771181): phosphatidylinositol 3-kinase regulatory subunit beta isoform X2 [K02649]
  100774067: phosphatidylinositol 3-kinase regulatory subunit gamma isoform X1 [K02649]
  Prkca (100766006): protein kinase C alpha type isoform X2 [K02677; EC 2.7.11.13]
  Hras (100773737): GTPase HRas isoform X2 [K02833]
  Sos1 (100757521): son of sevenless homolog 1 isoform X2 [K03099]
  Sos2 (100769325): son of sevenless homolog 2 isoform X3 [K03099]
  Polk (100758099): DNA polymerase kappa isoform X3 [K03511; EC 2.7.7.7]
  Egf (100763146): pro-epidermal growth factor isoform X2 [K04357]
  Pdgfa (100771503): platelet-derived growth factor subunit A isoform X2 [K04359]
  Egfr (100774580): epidermal growth factor receptor isoform X1 [K04361; EC 2.7.10.1]
  Pdgfra (100760258): platelet-derived growth factor receptor alpha precursor [K04363; EC 2.7.10.1]
  Grb2 (100769627): growth factor receptor-bound protein 2 isoform X1 [K04364]
  Braf (100771486): LOW QUALITY PROTEIN: serine/threonine-protein kinase B-raf isoform X6 [K04365; EC 2.7.11.1]
  Raf1 (100769018): RAF proto-oncogene serine/threonine-protein kinase [K04366; EC 2.7.11.1]
  Map2k1 (100689403): dual specificity mitogen-activated protein kinase kinase 1 [K04368; EC 2.7.12.2]
  103158537: Unknown dual specificity mitogen-activated protein kinase kinase 1-like isoform X2 [K04368; EC 2.7.12.2]
  113835540: dual specificity mitogen-activated protein kinase kinase 1-like isoform X1 [K04368; EC 2.7.12.2]
  Map2k2 (100774204): dual specificity mitogen-activated protein kinase kinase 2 isoform X2 [K04369; EC 2.7.12.2]
  Mapk3 (100753149): mitogen-activated protein kinase 3 isoform X2 [K04371; EC 2.7.11.24]
  Mapk1 (100759514): mitogen-activated protein kinase 1 isoform X2 [K04371; EC 2.7.11.24]
  Gadd45g (100759228): growth arrest and DNA damage-inducible protein GADD45 gamma [K04402]
  Gadd45b (100766127): growth arrest and DNA damage-inducible protein GADD45 beta [K04402]
  Gadd45a (103159266): growth arrest and DNA damage-inducible protein GADD45 alpha isoform X2 [K04402]
  Tp53 (100682525): cellular tumor antigen p53 [K04451]
  Akt3 (100752454): RAC-gamma serine/threonine-protein kinase [K04456; EC 2.7.11.1]
  Akt2 (100768351): RAC-beta serine/threonine-protein kinase isoform X2 [K04456; EC 2.7.11.1]
  Akt1 (100769460): RAC-alpha serine/threonine-protein kinase isoform X2 [K04456; EC 2.7.11.1]
  Ccnd1 (100689063): G1/S-specific cyclin-D1 [K04503]
  100752268: calcium/calmodulin-dependent protein kinase type II subunit delta isoform X4 [K04515; EC 2.7.11.17]
  Camk2g (100763272): calcium/calmodulin-dependent protein kinase type II subunit gamma isoform X2 [K04515; EC 2.7.11.17]
  Camk2a (100765253): calcium/calmodulin-dependent protein kinase type II subunit alpha isoform X3 [K04515; EC 2.7.11.17]
  Camk2b (100769205): calcium/calmodulin-dependent protein kinase type II subunit beta isoform X2 [K04515; EC 2.7.11.17]
  Igf1r (100768531): insulin-like growth factor 1 receptor isoform X2 [K05087; EC 2.7.10.1]
  Pdgfrb (100764374): platelet-derived growth factor receptor beta isoform X2 [K05089; EC 2.7.10.1]
  Igf1 (100751642): insulin-like growth factor I isoform X1 [K05459]
  Plcg2 (100752475): 1-phosphatidylinositol 4,5-bisphosphate phosphodiesterase gamma-2 [K05859; EC 3.1.4.11]
  Camk4 (100774010): calcium/calmodulin-dependent protein kinase type IV isoform X2 [K05869; EC 2.7.11.17]
  Shc1 (100758936): SHC-transforming protein 1 isoform X1 [K06279]
  Rb1 (100752928): LOW QUALITY PROTEIN: retinoblastoma-associated protein isoform X2 [K06618]
  E2f3 (100754647): transcription factor E2F3 isoform X1 [K06620]
  100764983: tumor suppressor ARF isoform X2 [K06621]
  Cdkn1a (103160601): cyclin-dependent kinase inhibitor 1 isoform X2 [K06625]
  Mdm2 (100770120): E3 ubiquitin-protein ligase Mdm2 isoform X3 [K06643; EC 2.3.2.27]
  Mtor (100755421): serine/threonine-protein kinase mTOR [K07203; EC 2.7.11.1]
  Kras (100763178): GTPase KRas isoform X4 [K07827]
  100771078: Unknown GTPase KRas-like isoform X2 [K07827]
  113837633: Unknown GTPase KRas-like isoform X1 [K07827]
  113837935: Unknown GTPase KRas-like isoform X2 [K07827]
  113837956: Unknown GTPase KRas-like [K07827]
  113837960: Unknown GTPase KRas-like [K07827]
  113838098: Unknown GTPase KRas-like [K07827]
  113838146: Unknown GTPase KRas-like isoform X1 [K07827]
  113838228: Unknown GTPase KRas-like isoform X1 [K07827]
  113838326: Unknown GTPase KRas-like [K07827]
  113838417: Unknown GTPase KRas-like isoform X1 [K07827]
  113838488: Unknown GTPase KRas-like [K07827]
  113838583: Unknown GTPase KRas-like isoform X1 [K07827]
  113838653: Unknown GTPase KRas-like isoform X2 [K07827]
  113838676: Unknown GTPase KRas-like [K07827]
  113838679: Unknown GTPase KRas-like isoform X1 [K07827]
  113838692: Unknown GTPase KRas-like [K07827]
  113838722: Unknown GTPase KRas-like isoform X1 [K07827]
  113838746: Unknown GTPase KRas-like [K07827]
  113838796: Unknown GTPase KRas-like isoform X1 [K07827]
  113838818: Unknown GTPase KRas-like [K07827]
  113838871: Unknown GTPase KRas-like [K07827]
  113838872: Unknown GTPase KRas-like [K07827]
  113838876: Unknown GTPase KRas-like [K07827]
  113838892: Unknown GTPase KRas-like [K07827]
  113838898: Unknown GTPase KRas-like [K07827]
  113838914: Unknown GTPase KRas-like [K07827]
  113838921: Unknown GTPase KRas-like [K07827]
  113838942: Unknown GTPase KRas-like isoform X1 [K07827]
  113838943: Unknown GTPase KRas-like isoform X1 [K07827]
  113839007: Unknown GTPase HRas-like isoform X1 [K07827]
  113839011: Unknown GTPase KRas-like [K07827]
  113839127: Unknown GTPase KRas-like [K07827]
  118239746: Unknown GTPase KRas-like isoform X1 [K07827]
  118239767: Unknown GTPase KRas-like isoform X1 [K07827]
  118239768: Unknown GTPase KRas-like [K07827]
  118239770: Unknown GTPase KRas-like [K07827]
  118239801: Unknown GTPase KRas-like [K07827]
  118239825: Unknown GTPase KRas-like isoform X1 [K07827]
  Nras (100757614): GTPase NRas [K07828]
  Tgfa (100754730): LOW QUALITY PROTEIN: protransforming growth factor alpha isoform X2 [K08774]
  Camk1 (100755149): calcium/calmodulin-dependent protein kinase type 1 [K08794; EC 2.7.11.17]
  Camk1g (100763374): calcium/calmodulin-dependent protein kinase type 1G [K08794; EC 2.7.11.17]
  Camk1d (100772409): calcium/calmodulin-dependent protein kinase type 1D isoform X1 [K08794; EC 2.7.11.17]
  Araf (100751432): serine/threonine-protein kinase A-Raf isoform X5 [K08845; EC 2.7.11.1]
  E2f2 (100754522): transcription factor E2F2 isoform X2 [K09389]
  Ddb2 (100756705): LOW QUALITY PROTEIN: DNA damage-binding protein 2 [K10140]
  Bak1 (100689368): bcl-2 homologous antagonist/killer [K14021]
  Pdgfb (100774990): platelet-derived growth factor subunit B isoform X2 [K17386]
  Shc2 (100761269): LOW QUALITY PROTEIN: SHC-transforming protein 2 [K17447]
  Shc3 (100760879): SHC-transforming protein 3 isoform X2 [K17448]
  Shc4 (100763505): SHC-transforming protein 4 isoform X2 [K17449]
  E2f1 (100758556): LOW QUALITY PROTEIN: transcription factor E2F1 isoform X2 [K17454]
  Prkcb (100760922): protein kinase C beta type isoform X2 [K19662; EC 2.7.11.13]
  Prkcg (100762950): protein kinase C gamma type isoform X2 [K19663; EC 2.7.11.13]

Name of this pathway: Glioma - Cricetulus griseus (Chinese hamster)
KEGG pathway cge05214
Class: Human Diseases > Cancer: specific types

Gliomas are the most common of the primary brain tumors and account for more than 40% of all central nervous system neoplasms. Gliomas include tumours that are composed predominantly of astrocytes (astrocytomas), oligodendrocytes (oligodendrogliomas), mixtures of various glial cells (for example,oligoastrocytomas) and ependymal cells (ependymomas). The most malignant form of infiltrating astrocytoma - glioblastoma multiforme (GBM) - is one of the most aggressive human cancers. GBM may develop de novo (primary glioblastoma) or by progression from low-grade or anaplastic astrocytoma (secondary glioblastoma). Primary glioblastomas develop in older patients and typically show genetic alterations (EGFR amplification, p16/INK4a deletion, and PTEN mutations) at frequencies of 24-34%. Secondary glioblastomas develop in younger patients and frequently show overexpression of PDGF and CDK4 as well as p53 mutations (65%) and loss of Rb playing major roles in such transformations. Loss of PTEN has been implicated in both pathways, although it is much more common in the pathogenesis of primary GBM.
